Pathway: Fatty acid degradation - Pectobacterium actinidiae
KEGG pathway pacb00071
Organism: Pectobacterium actinidiae (Prokaryotes > Bacteria > Enterobacteria > Pectobacterium)
Derived from the reference map by orthology, which does not show that the pathway is active here.
Class: Metabolism > Lipid metabolism

beta-Oxidation (module M00087, complete in this genome)
Step 1: Palmitoyl-CoA => trans-Hexadec-2-enoyl-CoA. Palmitoyl-CoA + FAD <=> trans-Hexadec-2-enoyl-CoA + FADH2 (R01279, EC 1.3.3.6, 1.3.99.-). Catalysed by acyl-CoA oxidase: M9782_20080; acyl-CoA dehydrogenase: fadE (M9782_18855).
Step 2: trans-Hexadec-2-enoyl-CoA <=> (S)-3-Hydroxyhexadecanoyl-CoA. (S)-3-Hydroxyhexadecanoyl-CoA <=> trans-Hexadec-2-enoyl-CoA + H2O (R04738, EC 4.2.1.17). Catalysed by 3-hydroxyacyl-CoA dehydrogenase / enoyl-CoA hydratase / 3-hydroxybutyryl-CoA epimerase: fadJ (M9782_16720); 3-hydroxyacyl-CoA dehydrogenase / enoyl-CoA hydratase / 3-hydroxybutyryl-CoA epimerase / enoyl-CoA isomerase: fadB (M9782_03240).
Step 3: (S)-3-Hydroxyhexadecanoyl-CoA <=> 3-Oxopalmitoyl-CoA. (S)-3-Hydroxyhexadecanoyl-CoA + NAD+ <=> 3-Oxopalmitoyl-CoA + NADH + H+ (R04737, EC 1.1.1.35). Catalysed by 3-hydroxyacyl-CoA dehydrogenase / enoyl-CoA hydratase / 3-hydroxybutyryl-CoA epimerase: fadJ; 3-hydroxyacyl-CoA dehydrogenase / enoyl-CoA hydratase / 3-hydroxybutyryl-CoA epimerase / enoyl-CoA isomerase: fadB.
Step 4: 3-Oxopalmitoyl-CoA <=> Tetradecanoyl-CoA + Acetyl-CoA. Tetradecanoyl-CoA + Acetyl-CoA <=> CoA + 3-Oxopalmitoyl-CoA (R03991, EC 2.3.1.16). Catalysed by acetyl-CoA acyltransferase: fadA (M9782_03235), fadI (M9782_16725).
Step 5: Tetradecanoyl-CoA => trans-Tetradec-2-enoyl-CoA. Tetradecanoyl-CoA + FAD <=> trans-Tetradec-2-enoyl-CoA + FADH2 (R03990, EC 1.3.3.6, 1.3.99.-). Catalysed by acyl-CoA oxidase: M9782_20080; acyl-CoA dehydrogenase: fadE.
Step 6: trans-Tetradec-2-enoyl-CoA <=> (S)-3-Hydroxytetradecanoyl-CoA. (S)-3-Hydroxytetradecanoyl-CoA <=> trans-Tetradec-2-enoyl-CoA + H2O (R04740, EC 4.2.1.17). Catalysed by 3-hydroxyacyl-CoA dehydrogenase / enoyl-CoA hydratase / 3-hydroxybutyryl-CoA epimerase: fadJ; 3-hydroxyacyl-CoA dehydrogenase / enoyl-CoA hydratase / 3-hydroxybutyryl-CoA epimerase / enoyl-CoA isomerase: fadB.
Step 7: (S)-3-Hydroxytetradecanoyl-CoA <=> 3-Oxotetradecanoyl-CoA. (S)-3-Hydroxytetradecanoyl-CoA + NAD+ <=> 3-Oxotetradecanoyl-CoA + NADH (R04739, EC 1.1.1.35). Catalysed by 3-hydroxyacyl-CoA dehydrogenase / enoyl-CoA hydratase / 3-hydroxybutyryl-CoA epimerase: fadJ; 3-hydroxyacyl-CoA dehydrogenase / enoyl-CoA hydratase / 3-hydroxybutyryl-CoA epimerase / enoyl-CoA isomerase: fadB.
Step 8: 3-Oxotetradecanoyl-CoA <=> Lauroyl-CoA + Acetyl-CoA. Lauroyl-CoA + Acetyl-CoA <=> CoA + 3-Oxotetradecanoyl-CoA (R03858, EC 2.3.1.16). Catalysed by acetyl-CoA acyltransferase: fadA, fadI.
Step 9: Lauroyl-CoA => 2-trans-Dodecenoyl-CoA. Lauroyl-CoA + FAD <=> 2-trans-Dodecenoyl-CoA + FADH2 (R03857, EC 1.3.3.6, 1.3.99.-). Catalysed by acyl-CoA oxidase: M9782_20080; acyl-CoA dehydrogenase: fadE.
Step 10: 2-trans-Dodecenoyl-CoA <=> (S)-3-Hydroxydodecanoyl-CoA. (S)-3-Hydroxydodecanoyl-CoA <=> 2-trans-Dodecenoyl-CoA + H2O (R04170, EC 4.2.1.17). Catalysed by 3-hydroxyacyl-CoA dehydrogenase / enoyl-CoA hydratase / 3-hydroxybutyryl-CoA epimerase: fadJ; 3-hydroxyacyl-CoA dehydrogenase / enoyl-CoA hydratase / 3-hydroxybutyryl-CoA epimerase / enoyl-CoA isomerase: fadB.
Step 11: (S)-3-Hydroxydodecanoyl-CoA <=> 3-Oxododecanoyl-CoA. (S)-3-Hydroxydodecanoyl-CoA + NAD+ <=> 3-Oxododecanoyl-CoA + NADH + H+ (R04741, EC 1.1.1.35). Catalysed by 3-hydroxyacyl-CoA dehydrogenase / enoyl-CoA hydratase / 3-hydroxybutyryl-CoA epimerase: fadJ; 3-hydroxyacyl-CoA dehydrogenase / enoyl-CoA hydratase / 3-hydroxybutyryl-CoA epimerase / enoyl-CoA isomerase: fadB.
Step 12: 3-Oxododecanoyl-CoA <=> Decanoyl-CoA + Acetyl-CoA. Decanoyl-CoA + Acetyl-CoA <=> CoA + 3-Oxododecanoyl-CoA (R04742, EC 2.3.1.16). Catalysed by acetyl-CoA acyltransferase: fadA, fadI.
Step 13: Decanoyl-CoA => trans-Dec-2-enoyl-CoA. Decanoyl-CoA + FAD <=> trans-Dec-2-enoyl-CoA + FADH2 (R04754, EC 1.3.3.6, 1.3.99.-). Catalysed by acyl-CoA oxidase: M9782_20080; acyl-CoA dehydrogenase: fadE.
Step 14: trans-Dec-2-enoyl-CoA <=> (S)-Hydroxydecanoyl-CoA. (S)-Hydroxydecanoyl-CoA <=> trans-Dec-2-enoyl-CoA + H2O (R04744, EC 4.2.1.17). Catalysed by 3-hydroxyacyl-CoA dehydrogenase / enoyl-CoA hydratase / 3-hydroxybutyryl-CoA epimerase: fadJ; 3-hydroxyacyl-CoA dehydrogenase / enoyl-CoA hydratase / 3-hydroxybutyryl-CoA epimerase / enoyl-CoA isomerase: fadB.
Step 15: (S)-Hydroxydecanoyl-CoA <=> 3-Oxodecanoyl-CoA. Reaction R04743. No gene is listed for this step.
Step 16: 3-Oxodecanoyl-CoA <=> Octanoyl-CoA + Acetyl-CoA. Octanoyl-CoA + Acetyl-CoA <=> CoA + 3-Oxodecanoyl-CoA (R03778, EC 2.3.1.16). Catalysed by acetyl-CoA acyltransferase: fadA, fadI.
Step 17: Octanoyl-CoA => trans-Oct-2-enoyl-CoA. Octanoyl-CoA + FAD <=> trans-Oct-2-enoyl-CoA + FADH2 (R03777, EC 1.3.3.6, 1.3.99.-). Catalysed by acyl-CoA oxidase: M9782_20080; acyl-CoA dehydrogenase: fadE.
Step 18: trans-Oct-2-enoyl-CoA <=> (S)-3-Hydroxyoctanoyl-CoA. (S)-3-Hydroxyoctanoyl-CoA <=> trans-Oct-2-enoyl-CoA + H2O (R04746, EC 4.2.1.17). Catalysed by 3-hydroxyacyl-CoA dehydrogenase / enoyl-CoA hydratase / 3-hydroxybutyryl-CoA epimerase: fadJ; 3-hydroxyacyl-CoA dehydrogenase / enoyl-CoA hydratase / 3-hydroxybutyryl-CoA epimerase / enoyl-CoA isomerase: fadB.
Step 19: (S)-3-Hydroxyoctanoyl-CoA <=> 3-Oxooctanoyl-CoA. (S)-3-Hydroxyoctanoyl-CoA + NAD+ <=> 3-Oxooctanoyl-CoA + NADH + H+ (R04745, EC 1.1.1.35). Catalysed by 3-hydroxyacyl-CoA dehydrogenase / enoyl-CoA hydratase / 3-hydroxybutyryl-CoA epimerase: fadJ; 3-hydroxyacyl-CoA dehydrogenase / enoyl-CoA hydratase / 3-hydroxybutyryl-CoA epimerase / enoyl-CoA isomerase: fadB.
Step 20: 3-Oxooctanoyl-CoA <=> Hexanoyl-CoA + Acetyl-CoA. Hexanoyl-CoA + Acetyl-CoA <=> CoA + 3-Oxooctanoyl-CoA (R04747, EC 2.3.1.16). Catalysed by acetyl-CoA acyltransferase: fadA, fadI.
Step 21: Hexanoyl-CoA => trans-Hex-2-enoyl-CoA. Hexanoyl-CoA + FAD <=> trans-Hex-2-enoyl-CoA + FADH2 (R04751, EC 1.3.3.6, 1.3.99.-). Catalysed by acyl-CoA oxidase: M9782_20080; acyl-CoA dehydrogenase: fadE.
Step 22: trans-Hex-2-enoyl-CoA <=> (S)-Hydroxyhexanoyl-CoA. (S)-Hydroxyhexanoyl-CoA <=> trans-Hex-2-enoyl-CoA + H2O (R04749, EC 4.2.1.17). Catalysed by 3-hydroxyacyl-CoA dehydrogenase / enoyl-CoA hydratase / 3-hydroxybutyryl-CoA epimerase: fadJ; 3-hydroxyacyl-CoA dehydrogenase / enoyl-CoA hydratase / 3-hydroxybutyryl-CoA epimerase / enoyl-CoA isomerase: fadB.
Step 23: (S)-Hydroxyhexanoyl-CoA <=> 3-Oxohexanoyl-CoA. (S)-Hydroxyhexanoyl-CoA + NAD+ <=> 3-Oxohexanoyl-CoA + NADH + H+ (R04748, EC 1.1.1.35). Catalysed by 3-hydroxyacyl-CoA dehydrogenase / enoyl-CoA hydratase / 3-hydroxybutyryl-CoA epimerase: fadJ; 3-hydroxyacyl-CoA dehydrogenase / enoyl-CoA hydratase / 3-hydroxybutyryl-CoA epimerase / enoyl-CoA isomerase: fadB.
Step 24: 3-Oxohexanoyl-CoA <=> Butanoyl-CoA + Acetyl-CoA. Acetyl-CoA + Butanoyl-CoA <=> CoA + 3-Oxohexanoyl-CoA (R01177, EC 2.3.1.16, 2.3.1.9). Catalysed by acetyl-CoA C-acetyltransferase: M9782_08360; acetyl-CoA acyltransferase: fadA, fadI.
Step 25: Butanoyl-CoA => Crotonoyl-CoA. Butanoyl-CoA + FAD <=> FADH2 + Crotonoyl-CoA (R01175, EC 1.3.3.6, 1.3.99.-). Catalysed by acyl-CoA oxidase: M9782_20080; acyl-CoA dehydrogenase: fadE.
Step 26: Crotonoyl-CoA <=> (S)-3-Hydroxybutanoyl-CoA. (S)-3-Hydroxybutanoyl-CoA <=> Crotonoyl-CoA + H2O (R03026, EC 4.2.1.17). Catalysed by 3-hydroxyacyl-CoA dehydrogenase / enoyl-CoA hydratase / 3-hydroxybutyryl-CoA epimerase: fadJ; 3-hydroxyacyl-CoA dehydrogenase / enoyl-CoA hydratase / 3-hydroxybutyryl-CoA epimerase / enoyl-CoA isomerase: fadB.
Step 27: (S)-3-Hydroxybutanoyl-CoA <=> Acetoacetyl-CoA. (S)-3-Hydroxybutanoyl-CoA + NAD+ <=> Acetoacetyl-CoA + NADH + H+ (R01975, EC 1.1.1.35). Catalysed by 3-hydroxyacyl-CoA dehydrogenase / enoyl-CoA hydratase / 3-hydroxybutyryl-CoA epimerase: fadJ; 3-hydroxyacyl-CoA dehydrogenase / enoyl-CoA hydratase / 3-hydroxybutyryl-CoA epimerase / enoyl-CoA isomerase: fadB.
Step 28: Acetoacetyl-CoA <=> Acetyl-CoA. 2 Acetyl-CoA <=> CoA + Acetoacetyl-CoA (R00238, EC 2.3.1.16, 2.3.1.9). Catalysed by acetyl-CoA C-acetyltransferase: M9782_08360; acetyl-CoA acyltransferase: fadA, fadI.

Further reactions
  Hexadecanoic acid <=> Palmitoyl-CoA. ATP + Hexadecanoic acid + CoA <=> AMP + Palmitoyl-CoA + Diphosphate (R01280, EC 6.2.1.3). Catalysed by long-chain-fatty-acid---CoA ligase: fadD (M9782_12205), M9782_20390.
  (S)-3-Hydroxybutanoyl-CoA <=> (R)-3-Hydroxybutanoyl-CoA (R03276, EC 5.1.2.3). Catalysed by 3-hydroxyacyl-CoA dehydrogenase / enoyl-CoA hydratase / 3-hydroxybutyryl-CoA epimerase: fadJ; 3-hydroxyacyl-CoA dehydrogenase / enoyl-CoA hydratase / 3-hydroxybutyryl-CoA epimerase / enoyl-CoA isomerase: fadB.
  Acyl-carrier protein + Long-chain fatty acid <=> Long-chain acyl-[acyl-carrier protein]. ATP + Long-chain fatty acid + Acyl-carrier protein <=> AMP + Diphosphate + Long-chain acyl-[acyl-carrier protein] (R01406, EC 6.2.1.20). Catalysed by acyl-[acyl-carrier-protein]-phospholipid O-acyltransferase / long-chain-fatty-acid--[acyl-carrier-protein] ligase: aas (M9782_19685).
  cis,cis-3,6-Dodecadienoyl-CoA <=> trans,cis-Lauro-2,6-dienoyl-CoA (R04756, EC 5.3.3.8). Catalysed by 3-hydroxyacyl-CoA dehydrogenase / enoyl-CoA hydratase / 3-hydroxybutyryl-CoA epimerase / enoyl-CoA isomerase: fadB.
  Primary alcohol <=> Aldehyde. Primary alcohol + NAD+ <=> Aldehyde + NADH + H+ (R00623, EC 1.1.1.1). Catalysed by S-(hydroxymethyl)glutathione dehydrogenase / alcohol dehydrogenase: M9782_10810; acetaldehyde dehydrogenase / alcohol dehydrogenase: adhE (M9782_12475); alcohol dehydrogenase, propanol-preferring: adhP (M9782_17545), adhP (M9782_19225).

Modules complete in this genome
  beta-Oxidation, acyl-CoA synthesis (M00086)
  beta-Oxidation (M00087)
